L-proline biosynthesis in Candidatus Venteria ishoeyi

Class: Amino-acid biosynthesis. Proteins placed by automatic annotation (unreviewed entries).

Sub-pathway: L-glutamate 5-semialdehyde from L-glutamate
Step 1 of 2: glutamate 5-kinase (EC 2.7.2.11). Genes: proB (MBHS_04073, A0A1H6FEV0)
  L-glutamate + ATP = L-glutamyl 5-phosphate + ADP [RHEA:14877]
Step 2 of 2: glutamate-5-semialdehyde dehydrogenase (EC 1.2.1.41). Genes: proA (MBHS_02877, A0A1H6FC92)
  L-glutamate 5-semialdehyde + phosphate + NADP(+) = L-glutamyl 5-phosphate + NADPH + H(+) [RHEA:19541]

Sub-pathway: L-proline from L-glutamate 5-semialdehyde
Step 1 of 1: pyrroline-5-carboxylate reductase (EC 1.5.1.2). Genes: proC (MBHS_01056, A0A1H6F6Q0)
  L-proline + NAD(+) = (S)-1-pyrroline-5-carboxylate + NADH + 2 H(+) [RHEA:14105]
  L-proline + NADP(+) = (S)-1-pyrroline-5-carboxylate + NADPH + 2 H(+) [RHEA:14109]
